Purine nucleoside salvage in Actinoplanes missouriensis 431

Class: Purine metabolism. Proteins placed by automatic annotation (unreviewed entries).

Member: purine-nucleoside phosphorylase (EC 2.4.2.1). Genes: AMIS_8960 (I0GZC9)
  a purine D-ribonucleoside + phosphate = a purine nucleobase + alpha-D-ribose 1-phosphate [RHEA:19805]
